# O-Antigen nucleotide sugar biosynthesis - Obesumbacterium proteus
KEGG pathway opo00541
Organism: Obesumbacterium proteus (Prokaryotes > Bacteria > Enterobacteria > Obesumbacterium)
Projected from a reference pathway through KEGG orthologs, so not all of it need apply to this organism.
Class: Metabolism > Glycan biosynthesis and metabolism

Und-P-alpha-L-Ara4N biosynthesis, UDP-Glc => UDP-L-Ara4FN => Und-P-alpha-L-Ara4N (module M00761, complete in this genome):
Step 1: UDP-glucose => UDP-glucuronate. UDP-glucose + H2O + 2 NAD+ <=> UDP-glucuronate + 2 NADH + 2 H+ (R00286, EC 1.1.1.22). Catalysed by UDPglucose 6-dehydrogenase: DSM2777_10195.
Step 2: UDP-glucuronate => UDP-L-Ara4O. UDP-glucuronate + NAD+ <=> UDP-L-Ara4O + CO2 + NADH + H+ (R07658, EC 1.1.1.305). Catalysed by UDP-4-amino-4-deoxy-L-arabinose formyltransferase / UDP-glucuronic acid dehydrogenase (UDP-4-keto-hexauronic acid decarboxylating): DSM2777_16850.
Step 3: UDP-L-Ara4O => UDP-L-Ara4N. UDP-L-Ara4O + L-Glutamate <=> UDP-L-Ara4N + 2-Oxoglutarate (R07659, EC 2.6.1.87). Catalysed by UDP-4-amino-4-deoxy-L-arabinose-oxoglutarate aminotransferase: DSM2777_16860.
Step 4: UDP-L-Ara4N => UDP-L-Ara4FN. 10-Formyltetrahydrofolate + UDP-L-Ara4N <=> Tetrahydrofolate + UDP-L-Ara4FN (R07660, EC 2.1.2.13). Catalysed by UDP-4-amino-4-deoxy-L-arabinose formyltransferase / UDP-glucuronic acid dehydrogenase (UDP-4-keto-hexauronic acid decarboxylating): DSM2777_16850.
Step 5: UDP-L-Ara4FN => Undecaprenyl phosphate alpha-L-Ara4FN. UDP-L-Ara4FN + di-trans,poly-cis-Undecaprenyl phosphate <=> Undecaprenyl phosphate alpha-L-Ara4FN + UDP (R07661, EC 2.4.2.53). Catalysed by undecaprenyl-phosphate 4-deoxy-4-formamido-L-arabinose transferase: DSM2777_16855.
Step 6: Undecaprenyl phosphate alpha-L-Ara4FN => Undecaprenyl phosphate alpha-L-Ara4N. Undecaprenyl phosphate alpha-L-Ara4FN + H2O <=> Undecaprenyl phosphate alpha-L-Ara4N + Formate (R07662, EC 3.5.1.-). Catalysed by undecaprenyl phosphate-alpha-L-ara4FN deformylase: DSM2777_16845.

ADP-LDmanHep biosynthesis, sedoheptulose-7P => ADP-LDmanHep (module M00064, complete in this genome):
Step 1: Sedoheptulose 7-phosphate <=> D-glycero-beta-D-manno-Heptose 7-phosphate (R05645, EC 5.3.1.28). Catalysed by D-sedoheptulose 7-phosphate isomerase: gmhA (DSM2777_07995).
Step 2: D-glycero-beta-D-manno-Heptose 7-phosphate => D-glycero-beta-D-manno-Heptose 1,7-bisphosphate. ATP + D-glycero-beta-D-manno-Heptose 7-phosphate <=> ADP + D-glycero-beta-D-manno-Heptose 1,7-bisphosphate (R05646, EC 2.7.1.167). Catalysed by D-beta-D-heptose 7-phosphate kinase / D-beta-D-heptose 1-phosphate adenosyltransferase: DSM2777_22195.
Step 3: D-glycero-beta-D-manno-Heptose 1,7-bisphosphate => D-glycero-beta-D-manno-Heptose 1-phosphate. D-glycero-beta-D-manno-Heptose 1,7-bisphosphate + H2O <=> D-glycero-beta-D-manno-Heptose 1-phosphate + Orthophosphate (R05647, EC 3.1.3.82). Catalysed by D-glycero-D-manno-heptose 1,7-bisphosphate phosphatase: DSM2777_06750.
Step 4: D-glycero-beta-D-manno-Heptose 1-phosphate => ADP-D-glycero-beta-D-manno-heptose. ATP + D-glycero-beta-D-manno-Heptose 1-phosphate <=> Diphosphate + ADP-D-glycero-beta-D-manno-heptose (R05644, EC 2.7.7.70). Catalysed by D-beta-D-heptose 7-phosphate kinase / D-beta-D-heptose 1-phosphate adenosyltransferase: DSM2777_22195.
Step 5: ADP-D-glycero-beta-D-manno-heptose <=> ADP-L-glycero-beta-D-manno-heptose (R05176, EC 5.1.3.20). Catalysed by ADP-L-glycero-D-manno-heptose 6-epimerase: rfaD (DSM2777_03230).

CMP-KDO biosynthesis, ribulose-5P => CMP-KDO (module M00063, complete in this genome):
Step 1: D-Ribulose 5-phosphate <=> D-Arabinose 5-phosphate. D-Arabinose 5-phosphate <=> D-Ribulose 5-phosphate (R01530, EC 5.3.1.13). Catalysed by arabinose-5-phosphate isomerase: DSM2777_06480.
Step 2: D-Arabinose 5-phosphate => 3-Deoxy-D-manno-octulosonate 8-phosphate. 3-Deoxy-D-manno-octulosonate 8-phosphate + Orthophosphate <=> Phosphoenolpyruvate + D-Arabinose 5-phosphate + H2O (R03254, EC 2.5.1.55). Catalysed by 2-dehydro-3-deoxyphosphooctonate aldolase (KDO 8-P synthase): DSM2777_09630.
Step 3: 3-Deoxy-D-manno-octulosonate 8-phosphate => 3-Deoxy-D-manno-octulosonate. 3-Deoxy-D-manno-octulosonate 8-phosphate + H2O <=> 3-Deoxy-D-manno-octulosonate + Orthophosphate (R03350, EC 3.1.3.45). Catalysed by 3-deoxy-D-manno-octulosonate 8-phosphate phosphatase (KDO 8-P phosphatase): DSM2777_06475.
Step 4: 3-Deoxy-D-manno-octulosonate => CMP-3-deoxy-D-manno-octulosonate. CTP + 3-Deoxy-D-manno-octulosonate <=> Diphosphate + CMP-3-deoxy-D-manno-octulosonate (R03351, EC 2.7.7.38). Catalysed by 3-deoxy-manno-octulosonate cytidylyltransferase (CMP-KDO synthetase): DSM2777_13590.

UDP-L-FucNAc biosynthesis, UDP-GlcNAc => UDP-L-FucNAc (module M00923, complete in this genome):
Step 1: UDP-N-acetyl-alpha-D-glucosamine => UDP-2-acetamido-2,6-dideoxy-beta-L-arabino-hexos-4-ulose. UDP-N-acetyl-alpha-D-glucosamine <=> UDP-2-acetamido-2,6-dideoxy-beta-L-arabino-hexos-4-ulose + H2O (R09697, EC 4.2.1.115). Catalysed by UDP-N-acetylglucosamine 4,6-dehydratase: DSM2777_17400.
Step 2: UDP-2-acetamido-2,6-dideoxy-beta-L-arabino-hexos-4-ulose <=> UDP-2-acetamido-2,6-dideoxy-beta-L-lyxo-4-hexulose (R12553, EC 1.1.1.367). Catalysed by UDP-2-acetamido-2,6-beta-L-arabino-hexul-4-ose reductase: DSM2777_17405.
Step 3: UDP-2-acetamido-2,6-dideoxy-beta-L-lyxo-4-hexulose => UDP-2-acetamido-2,6-dideoxy-beta-L-talose. UDP-2-acetamido-2,6-dideoxy-beta-L-lyxo-4-hexulose + NADPH + H+ <=> UDP-2-acetamido-2,6-dideoxy-beta-L-talose + NADP+ (R12552, EC 1.1.1.367). Catalysed by UDP-2-acetamido-2,6-beta-L-arabino-hexul-4-ose reductase: DSM2777_17405.
Step 4: UDP-2-acetamido-2,6-dideoxy-beta-L-talose <=> UDP-N-acetyl-beta-L-fucosamine (R10676, EC 5.1.3.28). Catalysed by UDP-N-acetyl-L-fucosamine synthase: DSM2777_17410.

dTDP-D-Fuc4NAc biosynthesis, Glc-1P => dTDP-D-Fuc4NAc (module M01025, complete in this genome):
Step 1: D-Glucose 1-phosphate => dTDP-glucose. dTTP + D-Glucose 1-phosphate <=> Diphosphate + dTDP-glucose (R02328, EC 2.7.7.24). Catalysed by glucose-1-phosphate thymidylyltransferase: DSM2777_02280.
Step 2: dTDP-glucose => dTDP-4-oxo-6-deoxy-D-glucose. dTDP-glucose <=> dTDP-4-oxo-6-deoxy-D-glucose + H2O (R06513, EC 4.2.1.46). Catalysed by dTDP-glucose 4,6-dehydratase: DSM2777_02285.
Step 3: dTDP-4-oxo-6-deoxy-D-glucose => dTDP-4-amino-4,6-dideoxy-D-galactose. dTDP-4-amino-4,6-dideoxy-D-galactose + 2-Oxoglutarate <=> dTDP-4-oxo-6-deoxy-D-glucose + L-Glutamate (R04438, EC 2.6.1.59). Catalysed by dTDP-4-amino-4,6-dideoxygalactose transaminase: DSM2777_02270.
Step 4: dTDP-4-amino-4,6-dideoxy-D-galactose => dTDP-4-acetamido-4,6-dideoxy-alpha-D-galactose. Acetyl-CoA + dTDP-4-amino-4,6-dideoxy-D-galactose <=> CoA + dTDP-4-acetamido-4,6-dideoxy-alpha-D-galactose (R10142, EC 2.3.1.210). Catalysed by dTDP-4-amino-4,6-dideoxy-D-galactose acyltransferase: DSM2777_02275.

UDP-ManNAcA biosynthesis, UDP-GlcNAc => UDP-ManNAcA (module M01014, complete in this genome):
Step 1: UDP-N-acetyl-alpha-D-glucosamine <=> UDP-N-acetyl-D-mannosamine (R00420, EC 5.1.3.14). Catalysed by UDP-N-acetylglucosamine 2-epimerase (non-hydrolysing): DSM2777_02295.
Step 2: UDP-N-acetyl-D-mannosamine => UDP-N-acetyl-D-mannosaminouronate. UDP-N-acetyl-D-mannosamine + 2 NAD+ + H2O <=> UDP-N-acetyl-D-mannosaminouronate + 2 NADH + 2 H+ (R03317, EC 1.1.1.336). Catalysed by UDP-N-acetyl-D-mannosaminuronic acid dehydrogenase: wecC (DSM2777_02290).

GDP-DDmanHep biosynthesis, sedoheptulose-7P => GDP-DDmanHep (module M01028, partly present):
Step 1: Sedoheptulose 7-phosphate <=> D-glycero-alpha-D-manno-Heptose 7-phosphate (R09769, EC 5.3.1.28). Catalysed by D-sedoheptulose 7-phosphate isomerase: gmhA.
Step 2: D-glycero-alpha-D-manno-Heptose 7-phosphate => D-glycero-alpha-D-manno-Heptose 1,7-bisphosphate. Reaction R09770. No gene is listed for this step.
Step 3: D-glycero-alpha-D-manno-Heptose 1,7-bisphosphate => D-glycero-alpha-D-manno-Heptose 1-phosphate. D-glycero-alpha-D-manno-Heptose 1,7-bisphosphate + H2O <=> D-glycero-alpha-D-manno-Heptose 1-phosphate + Orthophosphate (R09771, EC 3.1.3.83). Catalysed by D-glycero-D-manno-heptose 1,7-bisphosphate phosphatase: DSM2777_06750.
Step 4: D-glycero-alpha-D-manno-Heptose 1-phosphate => GDP-D-glycero-alpha-D-manno-heptose. Reaction R09772. No gene is listed for this step.

Further reactions:
- N-Acetyl-D-mannosamine => N-Acetyl-D-mannosamine 6-phosphate. ATP + N-Acetyl-D-mannosamine <=> ADP + N-Acetyl-D-mannosamine 6-phosphate (R02705, EC 2.7.1.60). Catalysed by N-acylmannosamine kinase: DSM2777_06575.
- N-Acetylneuraminate => N-Acetyl-D-mannosamine. N-Acetylneuraminate <=> N-Acetyl-D-mannosamine + Pyruvate (R01811, EC 4.1.3.3). Catalysed by N-acetylneuraminate lyase: DSM2777_06890.
- D-Glucose 1-phosphate <=> UDP-glucose. UTP + D-Glucose 1-phosphate <=> Diphosphate + UDP-glucose (R00289, EC 2.7.7.9). Catalysed by UTP--glucose-1-phosphate uridylyltransferase: DSM2777_10180.
- N-Acetyl-alpha-D-glucosamine 1-phosphate => UDP-N-acetyl-alpha-D-glucosamine. UTP + N-Acetyl-alpha-D-glucosamine 1-phosphate <=> Diphosphate + UDP-N-acetyl-alpha-D-glucosamine (R00416, EC 2.7.7.23). Catalysed by bifunctional UDP-N-acetylglucosamine pyrophosphorylase / glucosamine-1-phosphate N-acetyltransferase: glmU (DSM2777_02585).

Modules complete in this genome:
- CMP-KDO biosynthesis, ribulose-5P => CMP-KDO (M00063)
- ADP-LDmanHep biosynthesis, sedoheptulose-7P => ADP-LDmanHep (M00064)
- Und-P-alpha-L-Ara4N biosynthesis, UDP-Glc => UDP-L-Ara4FN => Und-P-alpha-L-Ara4N (M00761)
- UDP-L-FucNAc biosynthesis, UDP-GlcNAc => UDP-L-FucNAc (M00923)
- UDP-ManNAcA biosynthesis, UDP-GlcNAc => UDP-ManNAcA (M01014)
- dTDP-D-Fuc4NAc biosynthesis, Glc-1P => dTDP-D-Fuc4NAc (M01025)
